UMP biosynthesis via salvage pathway in Nocardioides flavescens

Class: Pyrimidine metabolism. Proteins placed by automatic annotation (unreviewed entries).

Sub-pathway: UMP from uracil
Step 1 of 1: uracil phosphoribosyltransferase (EC 2.4.2.9). Genes: upp (GRQ65_06060, A0A6L7EZN6)
  UMP + diphosphate = 5-phospho-alpha-D-ribose 1-diphosphate + uracil [RHEA:13017]
